External stimuli response > light > UV-A/blue light
Zea mays, MapMan bin assignment (PLAZA 5.0)

Identifier: 26.1.2
Parent bin: External stimuli response > light
Child terms with annotated genes: External stimuli response > light > UV-A/blue light > cryptochrome-mediated photoperception (33); External stimuli response > light > UV-A/blue light > phototropin-mediated photoperception (7); External stimuli response > light > UV-A/blue light > zeitlupe-mediated photoperception (7); External stimuli response > light > UV-A/blue light > PLP-mediated photoperception (1)

External stimuli response > light > UV-A/blue light > cryptochrome-mediated photoperception (33):
- LOC100193765 (uncharacterized LOC100193765)
- Zm00001eb010780
- LOC100194126 (cryptochrome2)
- LOC103626780 (transcription factor bHLH74-like)
- LOC103648225 (transcription factor BHLH094)
- LOC100193160 (uncharacterized LOC100193160)
- LOC100194274 (uncharacterized LOC100194274)
- LOC100273484 (uncharacterized LOC100273484)
- LOC100383089 (uncharacterized LOC100383089)
- LOC100502533 (cryptochrome 2)
- LOC100216628 (Transcription factor bHLH62)
- LOC103625915 (transcription factor bHLH49)
- LOC100381413 (uncharacterized LOC100381413)
- LOC100278938 (uncharacterized LOC100278938)
- LOC100274851 (uncharacterized LOC100274851)
- LOC100284039 (uncharacterized LOC100284039)
- LOC100273300 (uncharacterized LOC100273300)
- Zm00001eb276120
- LOC100193179 (uncharacterized LOC100193179)
- LOC100286191 (uncharacterized LOC100286191)
- Zm00001eb233400
- LOC103639394 (transcription factor bHLH74)
- LOC103627615 (transcription factor bHLH49)
- LOC100502193 (uncharacterized LOC100502193)
- LOC100384475 (uncharacterized LOC100384475)
- LOC100277533 (uncharacterized LOC100277533)
- LOC100275550 (uncharacterized LOC100275550)
- LOC103648675 (uncharacterized LOC103648675)
- LOC100216597 (uncharacterized LOC100216597)
- Zm00001eb230350
- LOC100502330 (uncharacterized LOC100502330)
- LOC100285547 (BHLH transcription factor)
- LOC103629727 (transcription factor bHLH48)

External stimuli response > light > UV-A/blue light > phototropin-mediated photoperception (7):
LOC100281086, Zm00001eb284890, Zm00001eb048320, LOC103640656, LOC541663, LOC103626223, Zm00001eb231930

External stimuli response > light > UV-A/blue light > zeitlupe-mediated photoperception (7):
LOC100147733, LOC100272803, LOC100279726, LOC100383277, LOC103626364, LOC103626626, LOC103629610

External stimuli response > light > UV-A/blue light > PLP-mediated photoperception (1):
LOC100216966
